Isopentenyl diphosphate biosynthesis via mevalonate pathway in Callaeas wilsoni

Class: Isoprenoid biosynthesis. Proteins placed by automatic annotation (unreviewed entries).

Sub-pathway: isopentenyl diphosphate from (R)-mevalonate
Step 1 of 3: mevalonate kinase (EC 2.7.1.36). Genes: Mvk (CALWIL_R14336, A0A7L4KJ11)
  (R)-mevalonate + ATP = (R)-5-phosphomevalonate + ADP + H(+) [RHEA:17065]

Not placed at a step:
Other members. Genes: Pmvk (CALWIL_R11900, A0A7L4LAN1)
